DUMP biosynthesis in Confluentibacter flavum

Class: Pyrimidine metabolism. Proteins placed by automatic annotation (unreviewed entries).

Sub-pathway: dUMP from dCTP (dUTP route)
Step 2 of 2: dUTP diphosphatase (EC 3.6.1.23). Genes: dut (CSW08_06545, A0A2N3HLE7)
  dUTP + H2O = dUMP + diphosphate + H(+) [RHEA:10248]
